L-threonine degradation via oxydo-reductase pathway in Lutibacter flavus

Class: Amino-acid degradation. Proteins placed by automatic annotation (unreviewed entries).

Sub-pathway: glycine from L-threonine
Step 2 of 2: glycine C-acetyltransferase (EC 2.3.1.29). Genes: kbl (SAMN04488111_1333, A0A238X0G1)
  glycine + acetyl-CoA = (2S)-2-amino-3-oxobutanoate + CoA [RHEA:20736]
